# Protein biosynthesis > mRNA quality control > Exon Junction complex (EJC) > core components > component CASC3

Organism: Physcomitrium patens
Source: MapMan bin assignment (PLAZA 5.0)

Genes assigned to this bin (2):
- LOC112294390 (protein MLN51 homolog)
- Pp3c17_2620

Identifier: 17.3.1.1.4
Parent bin: Protein biosynthesis > mRNA quality control > Exon Junction complex (EJC) > core components
